A KEGG organism pathway
Organism: Actomonas lomoniglobus (Prokaryotes > Bacteria > Verrucomicrobiota > Actomonas)
The steps and any description are KEGG's general ones. This genome's genes are matched to them by orthology.

Reaction sequence 1
1. Sulfate <=> Adenylyl sulfate. ATP + Sulfate <=> Diphosphate + Adenylyl sulfate (R00529, EC 2.7.7.4). Catalysed by sulfate adenylyltransferase subunit 1: cysN (PXH66_05685); sulfate adenylyltransferase subunit 2: cysD (PXH66_05695).
2. Adenylyl sulfate => 3'-Phosphoadenylyl sulfate. ATP + Adenylyl sulfate <=> ADP + 3'-Phosphoadenylyl sulfate (R00509, EC 2.7.1.25). Catalysed by adenylylsulfate kinase: cysC (PXH66_05675).
3. 3'-Phosphoadenylyl sulfate => Sulfite. Thioredoxin + 3'-Phosphoadenylyl sulfate <=> Thioredoxin disulfide + Sulfite + Adenosine 3',5'-bisphosphate (R02021, EC 1.8.4.8). Catalysed by phosphoadenosine phosphosulfate reductase: PXH66_13930.
4. Sulfite <=> Hydrogen sulfide. Hydrogen sulfide + 3 NADP+ + 3 H2O <=> Sulfite + 3 NADPH + 3 H+ (R00858, EC 1.8.1.2). Catalysed by sulfite reductase (NADPH) flavoprotein alpha-component: PXH66_06445, PXH66_07820; sulfite reductase (NADPH) hemoprotein beta-component: PXH66_09700.

Reaction sequence 2
1. L-Serine => O-Acetyl-L-serine. L-Serine + Acetyl-CoA <=> O-Acetyl-L-serine + CoA (R00586, EC 2.3.1.30). Catalysed by serine O-acetyltransferase: PXH66_04395, cysE (PXH66_18650).
2. O-Acetyl-L-serine + Hydrogen sulfide => L-Cysteine. O-Acetyl-L-serine + Hydrogen sulfide <=> L-Cysteine + Acetate (R00897, EC 2.5.1.47). Catalysed by cysteine synthase: PXH66_18445, PXH66_18455.

Further reactions
* 3'-Phosphoadenylyl sulfate => Adenylyl sulfate. 3'-Phosphoadenylyl sulfate + H2O <=> Adenylyl sulfate + Orthophosphate (R00508, EC 3.1.3.7). Catalysed by 3'(2'), 5'-bisphosphate nucleotidase: cysQ (PXH66_05680); bifunctional oligoribonuclease and PAP phosphatase NrnA: PXH66_07610.
* Hydrogen sulfide => Polysulfide. n Hydrogen sulfide + n Quinone <=> Polysulfide + n Hydroquinone (R10152, EC 1.8.5.4). Catalysed by sulfide:quinone oxidoreductase: PXH66_21465.
* Methanethiol => Dimethyl sulfide. S-Adenosyl-L-methionine + Methanethiol <=> S-Adenosyl-L-homocysteine + Dimethyl sulfide (R11546, EC 2.1.1.334). Catalysed by methanethiol S-methyltransferase: PXH66_06720.
* Thiosulfate => Sulfite. Thiosulfate + Cyanide ion <=> Sulfite + Thiocyanate (R01931, EC 2.8.1.1). Catalysed by thiosulfate/3-mercaptopyruvate sulfurtransferase: PXH66_02840.
* L-Homoserine => O-Succinyl-L-homoserine. Succinyl-CoA + L-Homoserine <=> CoA + O-Succinyl-L-homoserine (R01777, EC 2.3.1.46). Catalysed by homoserine O-acetyltransferase/O-succinyltransferase: PXH66_15895.

Other genes on the map
* cysK (PXH66_12215): cysteine synthase

Name of this pathway: Sulfur metabolism - Actomonas lomoniglobus
KEGG pathway slom00920
Class: Metabolism > Energy metabolism

Sulfur is an essential element for life and the metabolism of organic sulfur compounds plays an important role in the global sulfur cycle. Sulfur occurs in various oxidation states ranging from +6 in sulfate to -2 in sulfide (H2S). Sulfate reduction can occur in both an energy consuming assimilatory pathway and an energy producing dissimilatory pathway. The assimilatory pathway, which is found in a wide range of organisms, produces reduced sulfur compounds for the biosynthesis of S-containing amino acids and does not lead to direct excretion of sulfide. In the dissimilatory pathway, which is restricted to obligatory anaerobic bacterial and archaeal lineages, sulfate (or sulfur) is the terminal electron acceptor of the respiratory chain producing large quantities of inorganic sulfide. Both pathways start from the activation of sulfate by reaction with ATP to form adenylyl sulfate (APS). In the assimilatory pathway APS is converted to 3'-phosphoadenylyl sulfate (PAPS) and then reduced to sulfite, and sulfite is further reduced to sulfide by the assimilatory sulfite reductase. In the dissimilatory pathway APS is directly reduced to sulfite, and sulfite is further reduced to sulfide by the dissimilatory sulfite reductase. The capacity for oxidation of sulfur is quite widespread among bacteria and archaea, comprising phototrophs and chemolithoautotrophs. The SOX (sulfur-oxidation) system is a well-known sulfur oxidation pathway and is found in both photosynthetic and non-photosynthetic sulfur-oxidizing bacteria. Green sulfur bacteria and purple sulfur bacteria carry out anoxygenic photosynthesis with reduced sulfur compounds such as sulfide and elemental sulfur, as well as thiosulfate (in some species with the SOX system), as the electron donor for photoautotrophic growth. In some chemolithoautotrophic sulfur oxidizers (such as Thiobacillus denitrificans), it has been suggested that dissimilatory sulfur reduction enzymes operate in the reverse direction, forming a sulfur oxidation pathway from sulfite to APS and then to sulfate.

Modules complete in this genome
* Cysteine biosynthesis, serine => cysteine (M00021)
* Assimilatory sulfate reduction, sulfate => H2S (M00176)
